Tetrahydrofolate interconversion in Passerina amoena

Class: One-carbon metabolism. Proteins placed by automatic annotation (unreviewed entries).

Member: glycine hydroxymethyltransferase (EC 2.1.2.1). Genes: Shmt1 (PASAMO_R03694, A0A852D153)
  (6R)-5,10-methylene-5,6,7,8-tetrahydrofolate + glycine + H2O = (6S)-5,6,7,8-tetrahydrofolate + L-serine [RHEA:15481]
Member: methenyltetrahydrofolate cyclohydrolase (EC 3.5.4.9); formate--tetrahydrofolate ligase (EC 6.3.4.3). Genes: Mthfd1 (PASAMO_R07634, A0A852DF34)
  (6R)-5,10-methenyltetrahydrofolate + H2O = (6R)-10-formyltetrahydrofolate + H(+) [RHEA:23700]
  (6S)-5,6,7,8-tetrahydrofolate + formate + ATP = (6R)-10-formyltetrahydrofolate + ADP + phosphate [RHEA:20221]
Other members. Genes: Mthfd1l (PASAMO_R09199, A0A852D7R5)
